Hexuronide and Hexuronate Degradation (SMP0438380)

Organism: Neisseria macacae ATCC 33926
Category: Metabolite Pathway / Metabolic
Propagated by homology from SMP0000854

Summary:
Beta-D-glucuronosides, D-glucuronate and D-fructuronate can be used as a source of carbon for E.coli. They are imported into E.coli's periplasmic space by membrane-associated protein (UidC/gusC), and are further imported into cytoplasm by hydrogen symporter. Beta-glucuronides undergoes hydrolysis by beta-D-glucuronidase to form D-glucuronate. D-glucuronate is isomerized by D-glucuronate isomerase to form D-fructuronate. D-fructuronate is further reduced to D-mannonate by D-mannonate oxidoreductase. D-mannonate dehydratase dehydrated to yield 2-dehydro-3-deoxy-D-gluconate. At this point, a common enzyme, 2-keto-3-deoxygluconokinase, phosphorylates 2-dehydro-3-deoxy-D-gluconate to yield 2-dehydro-3-deoxy-D-gluconate-6-phosphate. This product is then process by KHG/KDPG aldolase which in turn produces D-Glyceraldehyde 3-phosphate and Pyruvic Acid which then go into their respective sub pathways: glycolysis and pyruvate dehydrogenase. The pathway can also start from 3 other points: a hydrogen ion symporter (gluconate/fructuronate transporter GntP) of D-fructuronate, a hydrogen ion symporter (Hexuronate transporter) of aldehydo-D-galacturonate that spontaneously turns into D-tagaturonate. This compound can also be obtained by the reaction of aldehydo-L-galactonate with a NAD dependent l-galactonate oxidoreductase resulting in the release of NADH, hydrogen ion. Tagaturonate then undergoes an NADH-dependent reduction to D-altronate through an altronate oxidoreductase. D-altronate undergoes dehydration to yield 2-dehydro-3-deoxy-D-gluconate, the third and last point where the reaction can start from a hydrogen symporter of a 2-dehydro-3-deoy-D-gluconate.

Reactions among these elements:
1. D-glucopyranuronate => aldehydo-D-glucuronate

Compounds and other labels in the diagram:
2-Keto-3-deoxy-6-phosphogluconic acid; 2-Keto-3-deoxy-D-gluconic acid; aldehydo-D-galacturonate; aldehydo-D-glucuronate; aldehydo-L-galactonate; Benzyl alcohol; Bilirubin diglucuronide; D-Altronate; D-fructuronate; D-glucopyranuronate; D-Glyceraldehyde 3-phosphate; D-mannonate; D-tagaturonate; Electron; NAD; NADH; Protein; Pyruvic acid; Zinc (II) ion